Phosphatidylglycerol biosynthesis in Proteiniborus ethanoligenes

Class: Phospholipid metabolism. Proteins placed by automatic annotation (unreviewed entries).

Sub-pathway: phosphatidylglycerol from CDP-diacylglycerol
Step 1 of 2: CDP-diacylglycerol--glycerol-3-phosphate 1-phosphatidyltransferase (EC 2.7.8.5). Genes: SAMN05660462_01049 (A0A1H3N891), SAMN05660462_01423 (A0A1H3P9J3)
  a CDP-1,2-diacyl-sn-glycerol + sn-glycerol 3-phosphate = a 1,2-diacyl-sn-glycero-3-phospho-(1'-sn-glycero-3'-phosphate) + CMP + H(+) [RHEA:12593]
